One subsystem of AGORA2 Stomatobaculum longum ACC2, a genome-scale metabolic model of Stomatobaculum longum ACC2, version 2.01: 21 reactions and 9 genes.

1. Cobinamide adenyltransferase, EC 2.5.1.17
   ATP + Cobinamide + H+ <=> Adenosyl cobinamide + triphosphate(5-)  (cytosol)
   Genes: HMPREF9623_RS02005

2. Adenosyl cobinamide kinase, EC 2.7.1.156
   Adenosyl cobinamide + ATP => Adenosyl cobinamide phosphate + ADP + H+  (cytosol)

3. Adenosyl cobinamide phosphate guanyltransferase, EC 2.7.1.156
   Adenosyl cobinamide phosphate + GTP + H+ => Adenosine-GDP-cobinamide + Diphosphate  (cytosol)

4. Adenosylcobalamin 5-phosphate synthase, EC 3.1.3.73
   Adenosine-GDP-cobinamide + N1-(alpha-D-ribosyl)-5,6-dimethylbenzimidazole => Adenosylcobalamin + GMP + H+  (cytosol)

5. precorrin-3B C17-methyltransferase, EC 2.1.1.131
   S-Adenosyl-L-methionine + cobalt-precorrin 3 => S-Adenosyl-L-homocysteine + cobalt-precorrin 4  (cytosol)
   Genes: cobJ [HMPREF9623_RS04610]

6. precorrin-4 C11-methyltransferase, EC 2.1.1.133
   S-Adenosyl-L-methionine + cobalt-precorrin 4 => S-Adenosyl-L-homocysteine + cobalt-precorrin 5 + H+  (cytosol)
   Genes: cobM [HMPREF9623_RS04615]

7. precorrin-6Y C5,15-methyltransferase (decarboxylating), EC 2.1.1.132
   2 S-Adenosyl-L-methionine + cobalt-dihydro-precorrin 6 => 2 S-Adenosyl-L-homocysteine + CO2 + cobalt-precorrin 8 + H+  (cytosol)
   Genes: cobK [HMPREF9623_RS10755]

8. precorrin-8X methylmutase, EC 5.4.1.2
   cobalt-precorrin 8 <=> Cobyrinate  (cytosol)
   Genes: HMPREF9623_RS04590

9. Oxygen Independent coproporphyrinogen-III oxidase, EC 1.3.99.22
   2 S-Adenosyl-L-methionine + Coproporphyrinogen III => 2 CO2 + 2 5-Deoxyadenosine + 2 L-methionine + Protoporphyrinogen IX  (cytosol)

10. cob(I)yrinic acid a,c-diamide adenosyltransferase, EC 2.5.1.17
   ATP + Cob(I)yrinate a,c diamide + H+ => Adenosyl cobyrinate diamide + triphosphate(5-)  (cytosol)
   Genes: HMPREF9623_RS02005

11. adenosylcobyric acid synthase (glutamine-hydrolysing), EC 6.3.5.10
   Adenosyl cobyrinate diamide + 4 ATP + 4 L-glutamine + 4 H2O => adenosyl-cobyric acid + 4 ADP + 4 L-glutamate + 4 H+ + 4 phosphate  (cytosol)
   Genes: HMPREF9623_RS04595

12. adenosylcobinamide-phosphate synthase, EC 6.3.1.10
   adenosyl-cobyric acid + 1-Aminopropan-2-ol + ATP => Adenosyl cobinamide + ADP + H+ + phosphate  (cytosol)
   Genes: cbiB [HMPREF9623_RS05085]

13. adenosylcobinamide-phosphate synthase, EC 6.3.1.10
   adenosyl-cobyric acid + D-1-Aminopropan-2-ol O-phosphate + ATP => Adenosyl cobinamide phosphate + ADP + H+ + phosphate  (cytosol)
   Genes: cbiB [HMPREF9623_RS05085]

14. precorrin-3B C17-methyltransferase, EC 2.1.1.131
   S-Adenosyl-L-methionine + Precorrin 3B => S-Adenosyl-L-homocysteine + 3 H+ + Precorrin 4  (cytosol)
   Genes: cobJ [HMPREF9623_RS04610]

15. precorrin-4 C11-methyltransferase, EC 2.1.1.133
   S-Adenosyl-L-methionine + Precorrin 4 => S-Adenosyl-L-homocysteine + H+ + Precorrin 5  (cytosol)
   Genes: cobM [HMPREF9623_RS04615]

16. precorrin-6Y C5,15-methyltransferase (decarboxylating), EC 2.1.1.132
   2 S-Adenosyl-L-methionine + Precorrin 6B => 2 S-Adenosyl-L-homocysteine + CO2 + 2 H+ + Precorrin 8  (cytosol)
   Genes: cobK [HMPREF9623_RS10755] or cobK [HMPREF9623_RS10755]

17. precorrin-8X methylmutase, EC 5.4.1.2
   H+ + Precorrin 8 => Hydrogenobyrinate  (cytosol)
   Genes: HMPREF9623_RS04590

18. alpha-ribazole 5-phosphate phosphatase, EC 3.1.3.-
   N1-(5-Phospho-alpha-D-ribosyl)-5,6-dimethylbenzimidazole + H2O => phosphate + N1-(alpha-D-ribosyl)-5,6-dimethylbenzimidazole  (cytosol)

19. sirohydrochlorin cobaltochelatase, irreversible, EC 4.99.1.3
   Co2+ + sirohydrochlorin => cobalt-precorrin 2 + H+  (cytosol)
   Genes: HMPREF9623_RS09265

20. sirohydrochlorin ferrochelatase, EC 2.1.1.107, 1.3.1.76, 4.99.1.4
   Fe2+ + sirohydrochlorin => 3 H+ + Siroheme  (cytosol)
   Genes: HMPREF9623_RS09265

21. threonine-phosphate decarboxylase, EC 4.1.1.81
   H+ + L-Threonine O-3-phosphate => D-1-Aminopropan-2-ol O-phosphate + CO2  (cytosol)
   Genes: HMPREF9623_RS04600

Genes: cbiB, HMPREF9623_RS04595, HMPREF9623_RS02005, cobJ, cobM, cobK, HMPREF9623_RS04590, HMPREF9623_RS09265, HMPREF9623_RS04600

Subsystem: Vitamin B12 metabolism